Organism: Brettanomyces nanus. Proteins placed by automatic annotation (unreviewed entries).

Other members. Genes: FOA43_000282 (A0A875RWS5)

Pathway: L-alanine degradation via transaminase pathway (amino-acid degradation) in Brettanomyces nanus.
